Nitrate reduction (assimilation) in Kibdelosporangium phytohabitans

Class: Nitrogen metabolism. Proteins placed by automatic annotation (unreviewed entries).

Member: assimilatory sulfite reductase (ferredoxin) (EC 1.8.7.1). Genes: AOZ06_07135 (A0A0N9HPZ3)
  hydrogen sulfide + 6 oxidized [2Fe-2S]-[ferredoxin] + 3 H2O = sulfite + 6 reduced [2Fe-2S]-[ferredoxin] + 7 H(+) [RHEA:23132]
